Glycine, serine, alanine, and threonine metabolism in Carnimonas nigrificans ATCC BAA 78
Subsystem of EMBL GEMs Carnimonas nigrificans ATCC BAA 78, a genome-scale metabolic model of Carnimonas nigrificans ATCC BAA 78. It holds 4 reactions and 3 genes.
The model file names no subsystems; reactions are grouped by the subsystem or pathway that their identifiers have in BiGG, VMH, KEGG or MetaCyc, so a group may be only a fragment of its pathway.

reaction | equation | compartment | EC | gene rule | PMID
GLYATi: Glycine C acetyltransferase  irreversible | L-2-Amino-3-oxobutanoate + Coenzyme A -> Acetyl-CoA + Glycine | cytosol | 2.3.1.37 | WP_025733675.1 | -
HSDx | L-Homoserine + Nicotinamide adenine dinucleotide <-> L-Aspartate 4-semialdehyde + H+ + Nicotinamide adenine dinucleotide - reduced | cytosol | 1.1.1.3 | WP_025733505.1 | -
THRA2i: L-allo-Threonine Aldolase | L-Allo-threonine -> Acetaldehyde + Glycine | cytosol | 4.1.2.5 | WP_025732522.1 | -
THRAi: Threonine aldolase | L-Threonine -> Acetaldehyde + Glycine | cytosol | 4.1.2.5 | WP_025732522.1 | -